MapMan bin: Cell cycle organisation > DNA replication > telomere replication > telomeric dsDNA-binding protein
Species: Ceratophyllum demersum
Database: MapMan bin assignment (PLAZA 5.0)
Identifier: 13.2.5.3
Parent bin: Cell cycle organisation > DNA replication > telomere replication

Genes assigned to this bin (10):
CDE02G2558, CDE02G3130, CDE02G3597, CDE05G0207, CDE06G2062, CDE07G0096, CDE07G0878, CDE08G1220, CDE09G0732, CDE11G0007
